Alpha-ribazole biosynthesis in Magnetospirillum aberrantis SpK

Class: Nucleoside biosynthesis. Proteins placed by automatic annotation (unreviewed entries).

Sub-pathway: alpha-ribazole from 5,6-dimethylbenzimidazole
Step 1 of 2: nicotinate-nucleotide--dimethylbenzimidazole phosphoribosyltransferase (EC 2.4.2.21). Genes: cobT (G4223_18105, A0A7C9UWC6)
  5,6-dimethylbenzimidazole + nicotinate beta-D-ribonucleotide = alpha-ribazole 5'-phosphate + nicotinate + H(+) [RHEA:11196]
